Organism: Solanum lycopersicum
Source: MapMan bin assignment (PLAZA 5.0)

Genes assigned to this bin (1):
- LOC101259647 (suppressor of mec-8 and unc-52 protein homolog 2)

MapMan bin: RNA processing > pre-mRNA splicing > spliceosome-associated non-snRNP factor activities > SMU splicing factor complex > component SMU2
Identifier: 16.2.6.10.2
Parent bin: RNA processing > pre-mRNA splicing > spliceosome-associated non-snRNP factor activities > SMU splicing factor complex
